# NOD-like receptor signaling pathway - Varanus komodoensis (Komodo dragon)
KEGG pathway vko04621
Organism: Varanus komodoensis (Komodo dragon) (Eukaryotes > Animals > Reptiles > Squamata)
Projected from a reference pathway through KEGG orthologs, so not all of it need apply to this organism.
Class: Organismal Systems > Immune system

Interactions and regulation (reference wiring, genes placed by orthology)
- SUGT1 activates NOD1.
- NOD1 activates ATG16L1 and RIPK2/123025465 [RIPK2].
- ATG16L1 binds ATG5 and ATG12.
- ATG16L1 activates GABARAP group (GABARAP, GABARAPL2, MAP1LC3B, MAP1LC3A, MAP1LC3C, 123017763 [GABARAP], 123032535 [MAP1LC]).
- ATG12 activates GABARAP group.
- ATG5 binds ATG12.
- ATG5 activates GABARAP group.
- RIPK2/123025465 [RIPK2] activates IKBKG.
- IKBKG binds CHUK/IKBKB.
- CHUK/IKBKB phosphorylates NFKBIA/NFKBIB.
- NFKBIA/NFKBIB dissociates from NFKB1/RELA.
- NFKB1/RELA activates 123016817 [IL1B], 123036884 [IL18], IL6, TNF, 123031893 [IL8] and CAMP/123020859 [CAMP].
- RIPK2/123025465 [RIPK2] activates TAB1/TAB2/TAB3 and TRAF3.
- TRAF3 activates IKBKE.
- IKBKE binds TBK1 and TANK.
- IKBKE activates IRF3/IRF7 by phosphorylation.
- IRF3/IRF7 activates 123018678 [IFNA]/123022415 [IFNA].
- TAB1/TAB2/TAB3 binds MAP3K7.
- MAP3K7 activates CHUK/IKBKB, MAPK1/MAPK3, MAPK10/MAPK8/MAPK9 and MAPK11/MAPK12/123024287 [P38] by phosphorylation.
- MAPK1/MAPK3 activates JUN by phosphorylation.
- JUN activates 123016817 [IL1B], 123036884 [IL18], IL6, TNF, 123031893 [IL8] and CAMP/123020859 [CAMP].
- MAPK11/MAPK12/123024287 [P38] activates JUN by phosphorylation.
- MAPK10/MAPK8/MAPK9 activates JUN by phosphorylation.
- SHARPIN/RBCK1/RNF31 activates RIPK2/123025465 [RIPK2] by ubiquitination.
- XIAP activates RIPK2/123025465 [RIPK2] by ubiquitination.
- 123029249 [BIRC2_3] activates RIPK2/123025465 [RIPK2] by ubiquitination.
- 123016679 [TRIP6] activates RIPK2/123025465 [RIPK2].
- CARD9 activates RIPK2/123025465 [RIPK2].
- TRAF2 group (TRAF2, TRAF5, TRAF6, 123018020 [TRAF2]) activates RIPK2/123025465 [RIPK2].
- TNFAIP3 activates RIPK2/123025465 [RIPK2].
- NLRX1 inhibits MAVS.
- MAVS activates TRAF3.
- ATP activates P2RX7.
- BCL2 inhibits 123032133 [NLRP1].
- 123032133 [NLRP1] binds PYCARD.
- PYCARD activates 123036743 [CASP1].
- BCL2L1 inhibits 123032133 [NLRP1].
- IRF9 binds STAT1/STAT2.
- Calcium cation activates CASR/GPRC6A.
- CASR/GPRC6A activates PLCB2 group (PLCB2, PLCB3, PLCB4, PLCB1).
- PLCB2 group activates D-myo-Inositol 1,4,5-trisphosphate.
- D-myo-Inositol 1,4,5-trisphosphate activates ITPR1/ITPR2/ITPR3.
- ITPR1/ITPR2/ITPR3 activates Calcium cation.
- RNASEL/123027845 [RNASEL] activates DHX33.
- DHX33 binds MAVS.
- MAVS binds MFN1/MFN2.
- PYCARD binds 123036743 [CASP1].
- TLR4 activates TICAM1 and MYD88.
- TICAM1 activates IRF3/IRF7.
- MYD88 activates IRAK4.
- IRAK4 binds TRAF6.
- IRAK4 activates IKBKG.
- NFKBIA/NFKBIB activates NFKB1/RELA by dissociation.
- TRAF6 binds IKBKG.
- 123018678 [IFNA]/123022415 [IFNA] activates IFNAR1/123029347 [IFNAR2].
- IFNAR1/123029347 [IFNAR2] activates JAK1 and 123029975 [TYK2].
- JAK1 binds 123029975 [TYK2].
- JAK1 activates STAT1/STAT2.
- NAMPT activates CYBB.
- CYBB binds 123022338 [CYBA].
- L-Homocysteine activates CYBB.
- RIPK1 activates DNM1L/123030139 [DNM1L].
- TXNIP binds TXN2/123022268 [TXN]/123022425 [TXN].
- SUGT1 binds HSP90AA1/HSP90AB1.
- NAIP activates NLRC4.
- NLRC4 binds PYCARD.
- 123036743 [CASP1] activates 123016817 [IL1B], 123036884 [IL18] and 123031791 [GSDMD].
- RHOA/123024042 [RHOA] activates PKN1/PKN2.
- PRKCD activates NLRC4 by phosphorylation.
- TBK1 activates IRF3/IRF7 and NFKB1/RELA.
- NFKB1/RELA activates 123018678 [IFNA]/123022415 [IFNA].

Genes
- NOD1 (123016567): nucleotide-binding oligomerization domain-containing protein 1 isoform X1 [K08727]
- RIPK2 (123020585): receptor-interacting serine/threonine-protein kinase 2 isoform X1 [K08846; EC 2.7.11.1]
- 123025465: receptor-interacting serine/threonine-protein kinase 2-like [K08846; EC 2.7.11.1]
- IKBKG (123030004): NF-kappa-B essential modulator [K07210]
- CHUK (123018301): inhibitor of nuclear factor kappa-B kinase subunit alpha [K04467; EC 2.7.11.10]
- IKBKB (123027007): inhibitor of nuclear factor kappa-B kinase subunit beta isoform X1 [K07209; EC 2.7.11.10]
- NFKBIB (123025974): NF-kappa-B inhibitor beta [K02581]
- NFKBIA (123026853): NF-kappa-B inhibitor alpha [K04734]
- NFKB1 (123022802): nuclear factor NF-kappa-B p105 subunit isoform X1 [K02580]
- RELA (123032554): transcription factor p65 isoform X1 [K04735]
- 123016817: interleukin-1 beta-like isoform X1 [K04519]
- 123036884: interleukin-18-like isoform X1 [K05482]
- IL6 (123033826): LOW QUALITY PROTEIN: interleukin-6 [K05405]
- TNF (123018023): tumor necrosis factor [K03156]
- 123031893: interleukin-8-like [K10030]
- 123020859: cathelicidin-2-like [K13916]
- CAMP (123020888): cathelicidin antimicrobial peptide [K13916]
- MAP3K7 (123022147): mitogen-activated protein kinase kinase kinase 7 isoform X1 [K04427; EC 2.7.11.25]
- TAB1 (123035987): TGF-beta-activated kinase 1 and MAP3K7-binding protein 1 [K04403]
- TAB2 (123019868): TGF-beta-activated kinase 1 and MAP3K7-binding protein 2 isoform X1 [K04404]
- TAB3 (123029167): TGF-beta-activated kinase 1 and MAP3K7-binding protein 3 isoform X1 [K12793]
- MAPK1 (123028606): mitogen-activated protein kinase 1 [K04371; EC 2.7.11.24]
- MAPK3 (123032171): mitogen-activated protein kinase 3 [K04371; EC 2.7.11.24]
- MAPK10 (123022757): mitogen-activated protein kinase 10 isoform X1 [K04440; EC 2.7.11.24]
- MAPK8 (123032363): mitogen-activated protein kinase 8 isoform X1 [K04440; EC 2.7.11.24]
- MAPK9 (123035762): mitogen-activated protein kinase 9 isoform X1 [K04440; EC 2.7.11.24]
- MAPK11 (123020010): mitogen-activated protein kinase 11 [K04441; EC 2.7.11.24]
- MAPK12 (123020058): mitogen-activated protein kinase 12 isoform X1 [K04441; EC 2.7.11.24]
- 123024287: mitogen-activated protein kinase HOG1-like [K04441; EC 2.7.11.24]
- JUN (123023503): transcription factor AP-1 [K04448]
- ATG16L1 (123026114): autophagy-related protein 16-1 isoform X1 [K17890]
- ATG5 (123021883): autophagy protein 5 isoform X1 [K08339]
- ATG12 (123031249): ubiquitin-like protein ATG12 isoform X1 [K08336]
- GABARAP (123016608): gamma-aminobutyric acid receptor-associated protein [K08341]
- 123017763: gamma-aminobutyric acid receptor-associated protein-like 1 isoform X1 [K08341]
- GABARAPL2 (123022214): gamma-aminobutyric acid receptor-associated protein-like 2 isoform X1 [K08341]
- MAP1LC3B (123022334): microtubule-associated proteins 1A/1B light chain 3B [K10435]
- MAP1LC3A (123031962): microtubule-associated proteins 1A/1B light chain 3A [K10435]
- MAP1LC3C (123032509): microtubule-associated proteins 1A/1B light chain 3C [K10435]
- 123032535: microtubule-associated proteins 1A/1B light chain 3C-like [K10435]
- SUGT1 (123032398): protein SGT1 homolog isoform X1 [K12795]
- SHARPIN (123035264): sharpin [K10630; EC 2.3.2.31]
- RBCK1 (123036122): ranBP-type and C3HC4-type zinc finger-containing protein 1 isoform X1 [K10630; EC 2.3.2.31]
- RNF31 (123018658): E3 ubiquitin-protein ligase RNF31 isoform X1 [K11974; EC 2.3.2.31]
- XIAP (123022051): E3 ubiquitin-protein ligase XIAP [K04725; EC 2.3.2.27]
- 123016679: thyroid receptor-interacting protein 6-like isoform X1 [K12792]
- ERBIN (123031604): erbin isoform X1 [K12796]
- 123029249: putative inhibitor of apoptosis [K16060]
- 123018020: TNF receptor-associated factor 2-like [K03173; EC 2.3.2.27]
- TRAF2 (123028318): TNF receptor-associated factor 2 isoform X1 [K03173; EC 2.3.2.27]
- TRAF5 (123022938): TNF receptor-associated factor 5 isoform X1 [K09849]
- TRAF6 (123026693): TNF receptor-associated factor 6 isoform X1 [K03175; EC 2.3.2.27]
- CARD9 (123035201): caspase recruitment domain-containing protein 9 [K12794]
- TNFAIP3 (123020302): tumor necrosis factor alpha-induced protein 3 [K11859; EC 3.4.19.12]
- MAVS (123022552): mitochondrial antiviral-signaling protein isoform X1 [K12648]
- TRAF3 (123026415): TNF receptor-associated factor 3 isoform X1 [K03174]
- TBK1 (123019877): serine/threonine-protein kinase TBK1 isoform X1 [K05410; EC 2.7.11.10]
- IKBKE (123031375): inhibitor of nuclear factor kappa-B kinase subunit epsilon [K07211; EC 2.7.11.10]
- TANK (123016890): TRAF family member-associated NF-kappa-B activator isoform X1 [K12650]
- IRF3 (123030475): interferon regulatory factor 3 isoform X1 [K05411]
- IRF7 (123021261): interferon regulatory factor 7 isoform X1 [K09447]
- 123018678: interferon beta-like [K05414]
- 123022415: interferon beta-like [K05414]
- NLRX1 (123028082): NLR family member X1 isoform X1 [K12653]
- ANTXR1 (123016792): anthrax toxin receptor 1 [K20909]
- ANTXR2 (123022507): anthrax toxin receptor 2 [K20909]
- ANTXRL (123032379): anthrax toxin receptor-like [K20909]
- 123032133: NACHT, LRR and PYD domains-containing protein 1b allele 2-like [K12798]
- PYCARD (123032134): apoptosis-associated speck-like protein containing a CARD [K12799]
- 123036743: caspase-1-like [K01370; EC 3.4.22.36]
- BCL2 (123021682): apoptosis regulator Bcl-2 [K02161]
- BCL2L1 (123036080): bcl-2-like protein 1 [K04570]
- CTSB (123033592): cathepsin B isoform X1 [K01363; EC 3.4.22.1]
- PANX1 (123029541): pannexin-1 [K03443]
- P2RX7 (123028583): P2X purinoceptor 7 isoform X1 [K05220]
- TRPM2 (123033341): transient receptor potential cation channel subfamily M member 2 [K04977; EC 3.6.1.13]
- TRPM7 (123027610): transient receptor potential cation channel subfamily M member 7 isoform X1 [K04982; EC 2.7.11.1]
- 123023435: transient receptor potential cation channel subfamily V member 2-like [K04971]
- CASR (123033213): extracellular calcium-sensing receptor [K04612]
- GPRC6A (123032902): G-protein coupled receptor family C group 6 member A [K04622]
- PLCB2 (123026780): 1-phosphatidylinositol 4,5-bisphosphate phosphodiesterase beta-2 isoform X1 [K05858; EC 3.1.4.11]
- PLCB3 (123032550): 1-phosphatidylinositol 4,5-bisphosphate phosphodiesterase beta-3 [K05858; EC 3.1.4.11]
- PLCB4 (123035714): 1-phosphatidylinositol 4,5-bisphosphate phosphodiesterase beta-4 [K05858; EC 3.1.4.11]
- PLCB1 (123035715): 1-phosphatidylinositol 4,5-bisphosphate phosphodiesterase beta-1 isoform X1 [K05858; EC 3.1.4.11]
- ITPR1 (123034368): inositol 1,4,5-trisphosphate receptor type 1 [K04958]
- ITPR2 (123019935): inositol 1,4,5-trisphosphate receptor type 2 isoform X1 [K04959]
- ITPR3 (123030371): inositol 1,4,5-trisphosphate receptor type 3 [K04960]
- VDAC1 (123035782): voltage-dependent anion-selective channel protein 1 [K05862]
- VDAC2 (123018315): voltage-dependent anion-selective channel protein 2 isoform X1 [K15040]
- VDAC3 (123027008): voltage-dependent anion-selective channel protein 3 isoform X1 [K15041]
- MCU (123018445): calcium uniporter protein, mitochondrial isoform X1 [K20858]
- RNASEL (123027844): 2-5A-dependent ribonuclease [K01165]
- 123027845: 2-5A-dependent ribonuclease-like [K01165]
- DHX33 (123023573): ATP-dependent RNA helicase DHX33 [K17820; EC 5.6.2.6]
- MFN1 (123025646): mitofusin-1 [K21356; EC 3.6.5.-]
- MFN2 (123031024): mitofusin-2 [K06030; EC 3.6.5.-]
- RIPK1 (123020633): receptor-interacting serine/threonine-protein kinase 1 isoform X1 [K02861; EC 2.7.11.1]
- DNM1L (123025356): dynamin-1-like protein isoform X1 [K17065; EC 3.6.5.5]
- 123030139: dynamin-1-like protein isoform X1 [K17065; EC 3.6.5.5]
- NAMPT (123020011): nicotinamide phosphoribosyltransferase [K03462; EC 2.4.2.12]
- CYBB (123029220): cytochrome b-245 heavy chain [K21421; EC 1.-.-.-]
- 123022338: cytochrome b-245 light chain [K08009]
- TXNIP (123032951): thioredoxin-interacting protein [K20910]
- 123022268: thioredoxin-like [K03671]
- 123022425: thioredoxin-like [K03671]
- TXN2 (123028914): thioredoxin, mitochondrial [K03671]
- NEK7 (123024542): serine/threonine-protein kinase Nek7 [K20876; EC 2.7.11.34]
- BRCC3 (123022089): lys-63-specific deubiquitinase BRCC36 [K11864; EC 3.4.19.-]
- HSP90AA1 (123026614): heat shock protein HSP 90-alpha [K04079]
- HSP90AB1 (123030687): heat shock protein HSP 90-beta [K04079]
- GPSM3 (123017808): G-protein-signaling modulator 3 [K15838]
- PSTPIP1 (123033726): proline-serine-threonine phosphatase-interacting protein 1 [K12804]
- FADD (123026823): FAS-associated death domain protein [K02373]
- NAIP (123031443): baculoviral IAP repeat-containing protein 1 [K12807]
- NLRC4 (123035409): NLR family CARD domain-containing protein 4 [K12805]
- PRKCD (123034075): protein kinase C delta type isoform X1 [K06068; EC 2.7.11.13]
- TP53BP1 (123030729): TP53-binding protein 1 isoform X1 [K20915]
- 123024042: transforming protein RhoA-like [K04513]
- RHOA (123034124): transforming protein RhoA [K04513]
- PKN1 (123035443): serine/threonine-protein kinase N1 isoform X1 [K06071; EC 2.7.11.13]
- PKN2 (123024476): serine/threonine-protein kinase N2 isoform X1 [K23691; EC 2.7.11.13]
- YWHAE (123023634): 14-3-3 protein epsilon isoform X1 [K06630]
- 123025826: guanylate-binding protein 1-like [K20899]
- 123025827: guanylate-binding protein 1-like [K20899]
- 123025829: guanylate-binding protein 1-like [K20899]
- 123025830: guanylate-binding protein 1-like isoform X1 [K20899]
- 123025831: guanylate-binding protein 1-like [K20899]
- 123026061: guanylate-binding protein 1-like [K20899]
- 123031791: LOW QUALITY PROTEIN: gasdermin-D-like [K20917]
- IFNAR1 (123029255): interferon alpha/beta receptor 1 isoform X1 [K05130]
- 123029347: interferon alpha/beta receptor 2-like isoform X1 [K05131]
- JAK1 (123023384): tyrosine-protein kinase JAK1 isoform X1 [K11217; EC 2.7.10.2]
- 123029975: non-receptor tyrosine-protein kinase TYK2-like isoform X1 [K11219; EC 2.7.10.2]
- STAT1 (123021819): signal transducer and activator of transcription 1-alpha/beta [K11220]
- STAT2 (123019034): signal transducer and activator of transcription 2 [K11221]
- IRF9 (123018660): interferon regulatory factor 9 isoform X1 [K04693]
- TLR4 (123028389): toll-like receptor 4 [K10160]
- TICAM1 (123016881): TIR domain-containing adapter molecule 1 [K05842]
- MYD88 (123020809): myeloid differentiation primary response protein MyD88 [K04729]
- IRAK4 (123019899): interleukin-1 receptor-associated kinase 4 isoform X1 [K04733; EC 2.7.11.1]
